# RNA processing > pre-mRNA splicing > U12-type-intron-specific minor spliceosome > U11 small nuclear ribonucleoprotein particle (snRNP) > protein factor (U11-35K)

Organism: Citrus clementina
Source: MapMan bin assignment (PLAZA 5.0)

Genes assigned to this bin (2):
- LOC18046156 (U11/U12 small nuclear ribonucleoprotein 35 kDa protein)
- LOC18046149 (U11/U12 small nuclear ribonucleoprotein 35 kDa protein)

Identifier: 16.2.4.1.1
Parent bin: RNA processing > pre-mRNA splicing > U12-type-intron-specific minor spliceosome > U11 small nuclear ribonucleoprotein particle (snRNP)
